Lipid metabolism > glycerolipid biosynthesis > phosphatidylethanolamine > CDP-ethanolamine pathway > CTP:phosphorylethanolamine cytidylyltransferase
Acer truncatum, MapMan bin assignment (PLAZA 5.0)

Identifier: 5.2.4.1.3
Parent bin: Lipid metabolism > glycerolipid biosynthesis > phosphatidylethanolamine > CDP-ethanolamine pathway

Genes assigned to this bin (2):
- Atru.chr12.2075
- Atru.chr8.24
